Pathway: Phenylalanine metabolism - Rhizobium ruizarguesonis
KEGG pathway rrg00360
Organism: Rhizobium ruizarguesonis (Prokaryotes > Bacteria > Alphaproteobacteria > Rhizobium)
Projected from a reference pathway through KEGG orthologs, so not all of it need apply to this organism.
Class: Metabolism > Amino acid metabolism

Reactions
  trans-Cinnamate => cis-3-(3-Carboxyethenyl)-3,5-cyclohexadiene-1,2-diol. trans-Cinnamate + Oxygen + NADH + H+ <=> cis-3-(3-Carboxyethenyl)-3,5-cyclohexadiene-1,2-diol + NAD+ (R06783, EC 1.14.12.19). Catalysed by 3-phenylpropionate/trans-cinnamate dioxygenase ferredoxin reductase component: J3P73_08430, J3P73_31215; 3-phenylpropionate/trans-cinnamate dioxygenase ferredoxin component: J3P73_31220.
  5-Carboxy-2-pentenoyl-CoA => (3S)-3-Hydroxyadipyl-CoA. 5-Carboxy-2-pentenoyl-CoA + H2O <=> (3S)-3-Hydroxyadipyl-CoA (R06942, EC 4.2.1.17). Catalysed by enoyl-CoA hydratase: J3P73_02160.
  (3S)-3-Hydroxyadipyl-CoA => 3-Oxoadipyl-CoA. (3S)-3-Hydroxyadipyl-CoA + NAD+ <=> 3-Oxoadipyl-CoA + NADH + H+ (R06941, EC 1.1.1.157). Catalysed by 3-hydroxybutyryl-CoA dehydrogenase: J3P73_22380.
  Phenylpropanoate => cis-3-(Carboxy-ethyl)-3,5-cyclo-hexadiene-1,2-diol. Phenylpropanoate + Oxygen + NADH + H+ <=> cis-3-(Carboxy-ethyl)-3,5-cyclo-hexadiene-1,2-diol + NAD+ (R06782, EC 1.14.12.19). Catalysed by 3-phenylpropionate/trans-cinnamate dioxygenase ferredoxin reductase component: J3P73_08430, J3P73_31215; 3-phenylpropionate/trans-cinnamate dioxygenase ferredoxin component: J3P73_31220.
  Phenylpyruvate <=> L-Phenylalanine. L-Phenylalanine + 2-Oxoglutarate <=> Phenylpyruvate + L-Glutamate (R00694, EC 2.6.1.1, 2.6.1.57, 2.6.1.9). Catalysed by aspartate aminotransferase: J3P73_17740, J3P73_34005; aspartate aminotransferase: J3P73_23130; histidinol-phosphate aminotransferase: J3P73_08345, J3P73_22465, J3P73_23910, J3P73_35750; aromatic-amino-acid transaminase: J3P73_27540.
  D-Phenylalanine => Phenylpyruvate. D-Phenylalanine + H2O + Quinone <=> Phenylpyruvate + Ammonia + Hydroquinone (R01374, EC 1.4.5.1). Catalysed by D-amino-acid dehydrogenase: J3P73_14845, J3P73_25150, J3P73_35900.
  Phenylpyruvate => 2-Hydroxyphenylacetate. Phenylpyruvate + Oxygen <=> 2-Hydroxyphenylacetate + CO2 (R01372, EC 1.13.11.27). Catalysed by 4-hydroxyphenylpyruvate dioxygenase: hppD (J3P73_10335).
  D-Phenylalanine <=> Phenylpyruvate. D-Phenylalanine + 2-Oxoglutarate <=> Phenylpyruvate + D-Glutamate (R01582, EC 2.6.1.21). Catalysed by D-alanine transaminase: J3P73_11665.
  2-Phenylacetamide => Phenylacetic acid. 2-Phenylacetamide + H2O <=> Phenylacetic acid + Ammonia (R02540, EC 3.5.1.4). Catalysed by amidase: J3P73_30500, J3P73_32955, J3P73_33055.
  L-Phenylalanine => N-Acetyl-L-phenylalanine. Acetyl-CoA + L-Phenylalanine <=> CoA + N-Acetyl-L-phenylalanine (R00693, EC 2.3.1.53). Catalysed by L-phenylalanine/L-methionine N-acetyltransferase: J3P73_16820.
  L-Phenylalanine => 2-Phenylacetamide. L-Phenylalanine + Oxygen <=> 2-Phenylacetamide + CO2 (R00698, EC 1.11.1.21). Catalysed by catalase-peroxidase: katG (J3P73_25450).
  Phenethylamine <=> Phenylacetaldehyde. Phenethylamine + Oxygen + H2O <=> Phenylacetaldehyde + Ammonia + Hydrogen peroxide (R02613, EC 1.4.3.21, 1.4.3.4). Catalysed by monoamine oxidase: J3P73_24900, J3P73_30835; primary-amine oxidase: J3P73_15560.
  L-Phenylalanine => L-Tyrosine. Tetrahydrobiopterin + L-Phenylalanine + Oxygen <=> Dihydrobiopterin + L-Tyrosine + H2O (R01795, EC 1.14.16.1). Catalysed by phenylalanine-4-hydroxylase: J3P73_10320.
  Phenylethyl alcohol <=> Phenylacetaldehyde. Phenylethyl alcohol + NAD+ <=> Phenylacetaldehyde + NADH + H+ (R02611, EC 1.1.1.90). Catalysed by aryl-alcohol dehydrogenase: J3P73_26525.
